RNA processing > RNA 3'-end processing > snRNA maturation > DSP snRNA processing complex > component DSP4
Medicago truncatula, MapMan bin assignment (PLAZA 5.0)

Identifier: 16.3.2.1.4
Parent bin: RNA processing > RNA 3'-end processing > snRNA maturation > DSP snRNA processing complex

Genes assigned to this bin (2):
- Medtr3g019025
- Medtr3g019010
